Organism: Paecilomyces variotii No. 5. Proteins placed by automatic annotation (unreviewed entries).

Sub-pathway: (R)-pantoate from 3-methyl-2-oxobutanoate
Step 1 of 2: 3-methyl-2-oxobutanoate hydroxymethyltransferase (EC 2.1.2.11). Genes: PVAR5_2190 (V5FNQ7)
  (6R)-5,10-methylene-5,6,7,8-tetrahydrofolate + 3-methyl-2-oxobutanoate + H2O = 2-dehydropantoate + (6S)-5,6,7,8-tetrahydrofolate [RHEA:11824]

Sub-pathway: (R)-pantothenate from (R)-pantoate and beta-alanine
Step 1 of 1: pantoate--beta-alanine ligase (AMP-forming) (EC 6.3.2.1). Genes: PVAR5_6877 (V5G846)
  (R)-pantoate + beta-alanine + ATP = (R)-pantothenate + AMP + diphosphate + H(+) [RHEA:10912]

Pathway: (R)-pantothenate biosynthesis (cofactor biosynthesis) in Paecilomyces variotii No. 5.
